# Fatty acid degradation - Pediococcus acidilactici
KEGG pathway paci00071
Organism: Pediococcus acidilactici (Prokaryotes > Bacteria > Bacilli > Pediococcus)
Genes are placed on KEGG's reference pathway by orthology. The organism may not use every step.
Class: Metabolism > Lipid metabolism

Reactions
  3-Oxohexanoyl-CoA <=> Butanoyl-CoA + Acetyl-CoA. Acetyl-CoA + Butanoyl-CoA <=> CoA + 3-Oxohexanoyl-CoA (R01177, EC 2.3.1.9). Catalysed by acetyl-CoA C-acetyltransferase: A4V11_01885.
  Acetoacetyl-CoA <=> Acetyl-CoA. 2 Acetyl-CoA <=> CoA + Acetoacetyl-CoA (R00238, EC 2.3.1.9). Catalysed by acetyl-CoA C-acetyltransferase: A4V11_01885.
  Primary alcohol <=> Aldehyde. Primary alcohol + NAD+ <=> Aldehyde + NADH + H+ (R00623, EC 1.1.1.1). Catalysed by alcohol dehydrogenase, propanol-preferring: adhP (A4V11_05065).
